FoF1-type ATP synthase in Granulibacter bethesdensis CGDNIH1

Genome GCF_000014285.2 (Alphaproteobacteria); 9 of 12 orthologous groups present.

- AtpA, FoF1-type ATP synthase, alpha subunit (COG0056; EC 7.1.2.2): GBCGDNIH1_RS22805 (WP_011632758.1, 511 aa)
- AtpD, FoF1-type ATP synthase, beta subunit (COG0055; EC 7.1.2.2): GBCGDNIH1_RS22795 (WP_011632756.1, 476 aa)
- AtpG, FoF1-type ATP synthase, gamma subunit (COG0224; EC 7.1.2.2): GBCGDNIH1_RS22800 (WP_011632757.1, 298 aa)
- AtpH, FoF1-type ATP synthase, delta subunit (COG0712; EC 7.1.2.2): GBCGDNIH1_RS22810 (WP_050748564.1, 192 aa)
- AtpC, FoF1-type ATP synthase, epsilon subunit (COG0355; EC 7.1.2.2): GBCGDNIH1_RS22790 (WP_011632755.1, 135 aa)
- AtpB, FoF1-type ATP synthase, membrane subunit a (COG0356; EC 7.1.2.2): GBCGDNIH1_RS21855 (WP_011632567.1, 251 aa)
- AtpF, FoF1-type ATP synthase, membrane subunit b or b' (COG0711; EC 7.1.2.2): GBCGDNIH1_RS21865 (WP_025287210.1, 218 aa), GBCGDNIH1_RS21870 (WP_011632570.1, 171 aa)
- AtpE, FoF1-type ATP synthase, membrane subunit c/Archaeal/vacuolar-type H+-ATPase, subunit K (COG0636; EC 7.1.2.2): GBCGDNIH1_RS21860 (WP_011632568.1, 74 aa)
- AtpZ, FoF1-type ATP synthase AtpZ/Atp1/AtpQ subunit, putative Ca2+/Mg2+ transporter (COG5336; EC 7.1.2.2): GBCGDNIH1_RS21850 (WP_050748556.1, 136 aa)
Not found in this genome: AtpI (COG3312), Atp1 (COG5756), AtpR (COG5757)
